EMBL GEMs Alloactinosynnema iranicum IBRC M 10403: Valine, leucine and isoleucine degradation
Organism: Alloactinosynnema iranicum IBRC M 10403
4 reactions and 3 genes.
The model file names no subsystems; reactions are grouped by the subsystem or pathway that their identifiers have in BiGG, VMH, KEGG or MetaCyc, so a group may be only a fragment of its pathway.

- H2O + 2-Methylprop-2-enoyl-CoA -> (S)-3-Hydroxyisobutyryl-CoA in the cytosol. 3-hydroxyacyl-CoA dehydratase (3-hydroxyisobutyryl-CoA) (mitochondria) (EC 4.2.1.17), no gene assigned.
- H2O + Trans-2-Methylbut-2-enoyl-CoA <-> (S)-3-Hydroxy-2-methylbutyryl-CoA in the cytosol. 2 Methylprop 2 enoyl CoA  2 Methylbut 2 enoyl CoA (EC 4.2.1.17), encoded by WP_091449668.1.
- NAD+ + (S)-3-Hydroxy-2-methylbutyryl-CoA <-> H+ + NADH + 2-Methyl-3-acetoacetyl-CoA in the cytosol. 3 hydroxyacyl CoA dehydrogenase  2 Methylacetoacetyl CoA (EC 1.1.1.35), no gene assigned.
- CoA + 2-Methyl-3-acetoacetyl-CoA -> Acetyl-CoA + Propanoyl-CoA in the cytosol. 2-Methylacetyl-CoA thiolase (EC 2.3.1.9), encoded by WP_091448361.1 or WP_091450725.1.

Genes: WP_091449668.1, WP_091448361.1, WP_091450725.1